Pathway: Biofilm formation - Pseudomonas aeruginosa - Pseudomonas hygromyciniae
KEGG pathway phyg02025
Organism: Pseudomonas hygromyciniae (Prokaryotes > Bacteria > other Gammaproteobacteria > Pseudomonas)
Genes are placed on KEGG's reference pathway by orthology. The organism may not use every step.
Only part of this genome's gene assignments is listed here.
Class: Cellular Processes > Cellular community - prokaryotes

## Interactions and regulation (reference wiring, genes placed by orthology)
  Key: -> activation, -| inhibition, => induced expression, =| repressed expression, --- binding, -+- dissociation, ..> indirect effect, -/- lost interaction, ... state change.
  the complex of JTY93_25500 [chpC] + JTY93_25505 [chpA] -> pilH; pilG (phosphorylation)
  crp/JTY93_00890 [crp] =| JTY93_07545 [flrA]
  flgM -| JTY93_07670 [fliA]
  3',5'-Cyclic diGMP -| JTY93_07545 [flrA]
  JTY93_07545 [flrA] =| JTY93_09810 [algA]/JTY93_21670 [algA]/JTY93_09800 [pslD]

## Genes
  flgM (JTY93_19375): negative regulator of flagellin synthesis FlgM [K02398]
  JTY93_07670: RNA polymerase sigma factor FliA [K02405]
  pilG (JTY93_25525): twitching motility two-component system response regulator PilG [K02657]
  pilH (JTY93_25520): twitching motility two-component system response regulator PilH [K02658]
  cpdA (JTY93_02295): 3',5'-cyclic-AMP phosphodiesterase [K03651; EC 3.1.4.53]
  JTY93_25505: Hpt domain-containing protein [K06596]
  JTY93_25500: chemotaxis protein CheW [K06598]
  JTY93_19230: response regulator [K07678; EC 2.7.13.3]
  JTY93_00890: Crp/Fnr family transcriptional regulator [K10914]
  crp (JTY93_24230): cAMP-activated global transcriptional regulator CRP [K10914]
  JTY93_07545: sigma-54-dependent Fis family transcriptional regulator [K10941]
  tssM (JTY93_14240): type VI secretion system protein ImpL [K11891]
  tssK (JTY93_14250): type VI secretion system protein ImpJ [K11893]
  tssG (JTY93_14275): type VI secretion system protein ImpH [K11895]
  tssC (JTY93_14290): type VI secretion system protein ImpC [K11900]
  tssB (JTY93_14295): type VI secretion system protein ImpB [K11901]
  JTY93_09810: mannose-1-phosphate guanylyltransferase/mannose-6-phosphate isomerase [K16011; EC 2.7.7.13, 5.3.1.8]
  JTY93_21670: mannose-1-phosphate guanylyltransferase/mannose-6-phosphate isomerase [K16011; EC 2.7.7.13, 5.3.1.8]
  JTY93_09340: response regulator [K20973; EC 2.7.13.3]
  JTY93_09800: polysaccharide export protein [K20987]
